Histidine metabolism in Fusobacterium ulcerans 12 1B
Subsystem of AGORA2 Fusobacterium ulcerans 12 1B, a genome-scale metabolic model of Fusobacterium ulcerans 12 1B, version 2.01. It holds 8 reactions and 15 genes.

reaction | equation | compartment | EC | gene rule | PMID
4-imidazolone-5-propanoate:oxygen oxidoreductase | Hydrogen peroxide + Hydantoin-5-propionate <=> 4-Imidazolone-5-propanoate + H2O + O2 | cytosol | - | WP_008696995.1 | -
Imidazolonepropionase | 4-Imidazolone-5-propanoate + H2O => N-Formimidoyl-L-glutamate + H+ | cytosol | 3.5.2.7 | (WP_008698975.1 or HMPREF0402_RS08570) or C4N20_RS14875 | -
formimidoylglutamase | N-Formimidoyl-L-glutamate + H2O + H+ => Formamide + L-glutamate | cytosol | 3.5.3.8 | (HMPREF0402_RS11705 or HMPREF0402_RS10715) or HMPREF0402_RS07275 | -
Histidase | L-histidine => Ammonium + Urocanate | cytosol | 4.3.1.3 | WP_008698977.1 or HMPREF0402_RS08560 | -
Urocanase | H2O + Urocanate => 4-Imidazolone-5-propanoate | cytosol | 4.2.1.49 | HMPREF0402_RS08565 or WP_008698976.1 | -
histidinol-phosphatase | H2O + L-Histidinol phosphate => L-Histidinol + phosphate | cytosol | 3.1.3.15 | 457404.5.1191_11.peg | -
Imidazole Acetaldeyde Dehydrogenase | H2O + imidazole-4-acetaldehyde + NAD+ => 2 H+ + imidazol-4-ylacetate + NADH | cytosol | 1.2.1.3 | WP_008695956.1 | -
N-Formyl-L-aspartate amidohydrolase | H2O + N-Formyl-L-aspartate <=> L-aspartate + Formate | cytosol | - | HMPREF0402_RS15085 or WP_008695275.1 | -

Genes: WP_008696995.1, HMPREF0402_RS11705, HMPREF0402_RS10715, HMPREF0402_RS07275, WP_008698977.1, HMPREF0402_RS08560, 457404.5.1191_11.peg, WP_008695956.1, WP_008698975.1, HMPREF0402_RS08570, C4N20_RS14875, HMPREF0402_RS15085, WP_008695275.1, HMPREF0402_RS08565, WP_008698976.1